Organism: Luteimonas cucumeris. Proteins placed by automatic annotation (unreviewed entries).

Sub-pathway: L-seryl-tRNA(Sec) from L-serine and tRNA(Sec)
Step 1 of 1: serine--tRNA ligase (EC 6.1.1.11). Genes: serS (IP90_01733, A0A562L8W9)
  tRNA(Ser) + L-serine + ATP = L-seryl-tRNA(Ser) + AMP + diphosphate + H(+) [RHEA:12292]
  tRNA(Sec) + L-serine + ATP = L-seryl-tRNA(Sec) + AMP + diphosphate + H(+) [RHEA:42580]

Pathway: selenocysteinyl-tRNA(Sec) biosynthesis (aminoacyl-trna biosynthesis) in Luteimonas cucumeris.
